Organism: Methanolinea sp., genome GCA_016699325.1 (Euryarchaeota); 1 of 15 orthologous groups of one pathway present.

- NuoI, Formate hydrogenlyase subunit 6/NADH:ubiquinone oxidoreductase 23 kD subunit (chain I) (COG1143; EC 7.1.1.2): IPI71_03175 (QQR71524.1, 88 aa), IPI71_03180 (QQR71525.1, 386 aa), IPI71_04465 (QQR71753.1, 203 aa), IPI71_06505 (QQR70335.1, 90 aa), IPI71_07285 (QQR70474.1, 130 aa), IPI71_07395 (QQR70495.1, 134 aa)
  a ubiquinone + NADH + 5 H(+)(in) = a ubiquinol + NAD(+) + 4 H(+)(out)
Not found in this genome: NuoB (COG0377), NuoD (COG0649), NuoK (COG0713), NuoA (COG0838), NuoJ (COG0839), NuoC (COG0852), NuoH (COG1005), NuoN (COG1007), NuoM (COG1008), NuoL (COG1009), NuoG (COG1034), NuoF (COG1894), NuoE (COG1905), NDUFA12 (COG3761)

Pathway or system: NADH dehydrogenase.
